L-methionine degradation II

Organism: Manihot esculenta
Source: CassavaCyc table of unknown date (computationally predicted pathway/genome database)

Identifier: PWY-701
Pathway class: L-methionine Degradation
Linked pathways: 2-oxobutanoate -> 2-oxobutanoate degradation I
Evidence in the reference record: computational

Summary (from the reference record of this pathway):
Methionine can be catabolized by three

Steps:
1. L-methionine => methanethiol + (Z)-2-aminobutenoate + H+ (RXN-14301)
   enzyme: "methionine γ-lyase", encoded by Manes.02G002900, Manes.03G115700, Manes.S105100
2. (Z)-2-aminobutenoate => 2-iminobutanoate (RXN-15121; spontaneous)
3. 2-iminobutanoate + H2O => 2-oxobutanoate + ammonium (EC 3.5.99.10; RXN-15123; spontaneous)

Genes (3): Manes.02G002900, Manes.03G115700, Manes.S105100
